Vitamin B6 metabolism - Haliaeetus albicilla (white-tailed eagle)
KEGG pathway hald00750
Organism: Haliaeetus albicilla (white-tailed eagle) (Eukaryotes > Animals > Birds > Accipitriformes)
Derived from the reference map by orthology, which does not show that the pathway is active here.
Class: Metabolism > Metabolism of cofactors and vitamins

[Reactions]
* 2-Oxo-3-hydroxy-4-phosphobutanoate <=> O-Phospho-4-hydroxy-L-threonine. O-Phospho-4-hydroxy-L-threonine + 2-Oxoglutarate <=> 2-Oxo-3-hydroxy-4-phosphobutanoate + L-Glutamate (R05085, EC 2.6.1.52). Catalysed by phosphoserine aminotransferase: PSAT1 (104323504).
* Pyridoxal => Pyridoxal phosphate. ATP + Pyridoxal <=> ADP + Pyridoxal phosphate (R00174, EC 2.7.1.35). Catalysed by pyridoxine kinase: PDXK (104310529).
* Pyridoxal phosphate => Pyridoxal. Pyridoxal phosphate + H2O <=> Pyridoxal + Orthophosphate (R00173, EC 3.1.3.74). Catalysed by pyridoxal phosphate phosphatase PHOSPHO2: PHOSPHO2 (104316110).
* Pyridoxal => 4-Pyridoxate. Pyridoxal + Oxygen + H2O <=> 4-Pyridoxate + Hydrogen peroxide (R01709, EC 1.2.3.1). Catalysed by aldehyde oxidase: AOX1 (104314966).
* Pyridoxine => Pyridoxine phosphate. ATP + Pyridoxine <=> ADP + Pyridoxine phosphate (R01909, EC 2.7.1.35). Catalysed by pyridoxine kinase: PDXK.
* Pyridoxine phosphate => Pyridoxine. Pyridoxine + Orthophosphate <=> Pyridoxine phosphate + H2O (R01911, EC 3.1.3.74). Catalysed by pyridoxal phosphate phosphatase PHOSPHO2: PHOSPHO2.
* Pyridoxamine => Pyridoxamine phosphate. ATP + Pyridoxamine <=> ADP + Pyridoxamine phosphate (R02493, EC 2.7.1.35). Catalysed by pyridoxine kinase: PDXK.
* Pyridoxamine phosphate => Pyridoxamine. Pyridoxamine + Orthophosphate <=> Pyridoxamine phosphate + H2O (R02494, EC 3.1.3.74). Catalysed by pyridoxal phosphate phosphatase PHOSPHO2: PHOSPHO2.
